Target: Foxb2
Organism: Mus musculus (translated from human by orthology)
Evidence: text mining, prediction, high-throughput screens or automatic expansion of pathway diagrams; not curated as such by hand
Identifier: Q64733
Protein name: Forkhead box protein B2

Text-mined or predicted regulation:
Transcription factors without a cited paper, each regulates transcription of Foxb2: Ctbp2, Suz12 [ENCODE-proximal]; Ctcf, Egr1, Foxa1, Prdm14, Sox2, Stat1, Tfap2c [PAZAR, DoRothEA confidence D]; Hes1, Pcgf2 [ReMap, DoRothEA confidence D]